Peptidoglycan biosynthesis in Occultella aeris

Class: Cell wall biogenesis. Proteins placed by automatic annotation (unreviewed entries).

Member: D-alanine--D-alanine ligase (EC 6.3.2.4). Genes: ddl_1 (HALOF300_00028, A0A7M4DD40), ddl_2 (HALOF300_03586, A0A7M4DN58)
  2 D-alanine + ATP = D-alanyl-D-alanine + ADP + phosphate + H(+) [RHEA:11224]
Member: UDP-N-acetylmuramate dehydrogenase (EC 1.3.1.98). Genes: murB_1 (HALOF300_02178, A0A7M4DJ72)
  UDP-N-acetyl-alpha-D-muramate + NADP(+) = UDP-N-acetyl-3-O-(1-carboxyvinyl)-alpha-D-glucosamine + NADPH + H(+) [RHEA:12248]
Member: glutamate racemase (EC 5.1.1.3). Genes: murI (HALOF300_03008, A0A7M4DLJ1)
  L-glutamate = D-glutamate [RHEA:12813]
Member: UDP-N-acetylmuramoyl-L-alanine--D-glutamate ligase (EC 6.3.2.9). Genes: murD (HALOF300_03866, A0A7M4DNY5)
  UDP-N-acetyl-alpha-D-muramoyl-L-alanine + D-glutamate + ATP = UDP-N-acetyl-alpha-D-muramoyl-L-alanyl-D-glutamate + ADP + phosphate + H(+) [RHEA:16429]
Member: UDP-N-acetylglucosamine 1-carboxyvinyltransferase (EC 2.5.1.7). Genes: murAA_2 (HALOF300_03596, A0A7M4DN68)
  phosphoenolpyruvate + UDP-N-acetyl-alpha-D-glucosamine = UDP-N-acetyl-3-O-(1-carboxyvinyl)-alpha-D-glucosamine + phosphate [RHEA:18681]
Member: UDP-N-acetylmuramate--L-alanine ligase (EC 6.3.2.8). Genes: murC (HALOF300_04227, A0A7M4DPZ0)
  UDP-N-acetyl-alpha-D-muramate + L-alanine + ATP = UDP-N-acetyl-alpha-D-muramoyl-L-alanine + ADP + phosphate + H(+) [RHEA:23372]
Member: UDP-N-acetylmuramoyl-tripeptide--D-alanyl-D-alanine ligase (EC 6.3.2.10). Genes: murF (HALOF300_03868, A0A7M4DNY7)
  D-alanyl-D-alanine + UDP-N-acetyl-alpha-D-muramoyl-L-alanyl-gamma-D-glutamyl-meso-2,6-diaminopimelate + ATP = UDP-N-acetyl-alpha-D-muramoyl-L-alanyl-gamma-D-glutamyl-meso-2,6-diaminopimeloyl-D-alanyl-D-alanine + ADP + phosphate + H(+) [RHEA:28374]
Member: phospho-N-acetylmuramoyl-pentapeptide-transferase (EC 2.7.8.13). Genes: mraY_1 (HALOF300_00286, A0A7M4DDU7), mraY_2 (HALOF300_03867, A0A7M4DNY6)
  UDP-N-acetyl-alpha-D-muramoyl-L-alanyl-gamma-D-glutamyl-meso-2,6-diaminopimeloyl-D-alanyl-D-alanine + di-trans,octa-cis-undecaprenyl phosphate = di-trans,octa-cis-undecaprenyl diphospho-N-acetyl-alpha-D-muramoyl-L-alanyl-D-glutamyl-meso-2,6-diaminopimeloyl-D-alanyl-D-alanine + UMP [RHEA:28386]
Member: undecaprenyldiphospho-muramoylpentapeptide beta-N-acetylglucosaminyltransferase (EC 2.4.1.227). Genes: murG (HALOF300_04226, A0A7M4DPY9)
  di-trans,octa-cis-undecaprenyl diphospho-N-acetyl-alpha-D-muramoyl-L-alanyl-D-glutamyl-meso-2,6-diaminopimeloyl-D-alanyl-D-alanine + UDP-N-acetyl-alpha-D-glucosamine = di-trans,octa-cis-undecaprenyl diphospho-[N-acetyl-alpha-D-glucosaminyl-(1->4)]-N-acetyl-alpha-D-muramoyl-L-alanyl-D-glutamyl-meso-2,6-diaminopimeloyl-D-alanyl-D-alanine + UDP + H(+) [RHEA:31227]
Other members. Genes: murE (HALOF300_03869, A0A7M4DNY8)
